MapMan bin: Lipid metabolism > fatty acid biosynthesis > citrate shuttle > mitochondrial dicarboxylate transporter
Species: Lolium perenne
Database: MapMan bin assignment (PLAZA 5.0)
Identifier: 5.1.1.1
Parent bin: Lipid metabolism > fatty acid biosynthesis > citrate shuttle

Genes assigned to this bin (1):
- V3.Lp_chr3_0G7738
